Dimethylallyl diphosphate biosynthesis in Corticimicrobacter populi

Class: Isoprenoid biosynthesis. Proteins placed by automatic annotation (unreviewed entries).

Sub-pathway: dimethylallyl diphosphate from (2E)-4-hydroxy-3-methylbutenyl diphosphate
Step 1 of 1: 4-hydroxy-3-methylbut-2-enyl diphosphate reductase (EC 1.17.7.4). Genes: ispH (DD235_16365, A0A2V1JT67)
  dimethylallyl diphosphate + 2 oxidized [2Fe-2S]-[ferredoxin] + H2O = (2E)-4-hydroxy-3-methylbut-2-enyl diphosphate + 2 reduced [2Fe-2S]-[ferredoxin] + 2 H(+) [RHEA:24825]
  isopentenyl diphosphate + 2 oxidized [2Fe-2S]-[ferredoxin] + H2O = (2E)-4-hydroxy-3-methylbut-2-enyl diphosphate + 2 reduced [2Fe-2S]-[ferredoxin] + 2 H(+) [RHEA:24488]
